Peptidoglycan biosynthesis in Planotetraspora mira

Class: Cell wall biogenesis. Proteins placed by automatic annotation (unreviewed entries).

Member: D-alanine--D-alanine ligase (EC 6.3.2.4). Genes: ddlA (Pmi06nite_21450, A0A8J3TKG5), ddl (Pmi06nite_51210, A0A8J3TWH8)
  2 D-alanine + ATP = D-alanyl-D-alanine + ADP + phosphate + H(+) [RHEA:11224]
Member: UDP-N-acetylmuramate dehydrogenase (EC 1.3.1.98). Genes: murB (Pmi06nite_82440, A0A8J3TYZ2)
  UDP-N-acetyl-alpha-D-muramate + NADP(+) = UDP-N-acetyl-3-O-(1-carboxyvinyl)-alpha-D-glucosamine + NADPH + H(+) [RHEA:12248]
Member: glutamate racemase (EC 5.1.1.3). Genes: murI (Pmi06nite_43930, A0A8J3X837)
  L-glutamate = D-glutamate [RHEA:12813]
Member: UDP-N-acetylmuramoyl-L-alanine--D-glutamate ligase (EC 6.3.2.9). Genes: murD_2 (Pmi06nite_36310, A0A8J3TQ72), murD_1 (Pmi06nite_01620, A0A8J3X3P9)
  UDP-N-acetyl-alpha-D-muramoyl-L-alanine + D-glutamate + ATP = UDP-N-acetyl-alpha-D-muramoyl-L-alanyl-D-glutamate + ADP + phosphate + H(+) [RHEA:16429]
Member: UDP-N-acetylglucosamine 1-carboxyvinyltransferase (EC 2.5.1.7). Genes: murA (Pmi06nite_01370, A0A8J3TGG2), murAA (Pmi06nite_17800, A0A8J3X997)
  phosphoenolpyruvate + UDP-N-acetyl-alpha-D-glucosamine = UDP-N-acetyl-3-O-(1-carboxyvinyl)-alpha-D-glucosamine + phosphate [RHEA:18681]
Member: UDP-N-acetylmuramate--L-alanine ligase (EC 6.3.2.8). Genes: murC_1 (Pmi06nite_01590, A0A8J3TJ80), murC_2 (Pmi06nite_36330, A0A8J3TQA2)
  UDP-N-acetyl-alpha-D-muramate + L-alanine + ATP = UDP-N-acetyl-alpha-D-muramoyl-L-alanine + ADP + phosphate + H(+) [RHEA:23372]
Member: UDP-N-acetylmuramoyl-L-alanyl-D-glutamate--2,6-diaminopimelate ligase (EC 6.3.2.13). Genes: murE (Pmi06nite_01650, A0A8J3TGV2)
  UDP-N-acetyl-alpha-D-muramoyl-L-alanyl-D-glutamate + meso-2,6-diaminopimelate + ATP = UDP-N-acetyl-alpha-D-muramoyl-L-alanyl-gamma-D-glutamyl-meso-2,6-diaminopimelate + ADP + phosphate + H(+) [RHEA:23676]
Member: peptidoglycan glycosyltransferase (EC 2.4.99.28). Genes: rodA (Pmi06nite_12330, A0A8J3TL76)
  [GlcNAc-(1->4)-Mur2Ac(oyl-L-Ala-gamma-D-Glu-L-Lys-D-Ala-D-Ala)](n)-di-trans,octa-cis-undecaprenyl diphosphate + beta-D-GlcNAc-(1->4)-Mur2Ac(oyl-L-Ala-gamma-D-Glu-L-Lys-D-Ala-D-Ala)-di-trans,octa-cis-undecaprenyl diphosphate = [GlcNAc-(1->4)-Mur2Ac(oyl-L-Ala-gamma-D-Glu-L-Lys-D-Ala-D-Ala)](n+1)-di-trans,octa-cis-undecaprenyl diphosphate + di-trans,octa-cis-undecaprenyl diphosphate + H(+) [RHEA:23708]
Member: UDP-N-acetylmuramoyl-tripeptide--D-alanyl-D-alanine ligase (EC 6.3.2.10). Genes: murF (Pmi06nite_01640, A0A8J3X3M0)
  D-alanyl-D-alanine + UDP-N-acetyl-alpha-D-muramoyl-L-alanyl-gamma-D-glutamyl-meso-2,6-diaminopimelate + ATP = UDP-N-acetyl-alpha-D-muramoyl-L-alanyl-gamma-D-glutamyl-meso-2,6-diaminopimeloyl-D-alanyl-D-alanine + ADP + phosphate + H(+) [RHEA:28374]
Member: phospho-N-acetylmuramoyl-pentapeptide-transferase (EC 2.7.8.13). Genes: mraY (Pmi06nite_01630, A0A8J3X460)
  UDP-N-acetyl-alpha-D-muramoyl-L-alanyl-gamma-D-glutamyl-meso-2,6-diaminopimeloyl-D-alanyl-D-alanine + di-trans,octa-cis-undecaprenyl phosphate = di-trans,octa-cis-undecaprenyl diphospho-N-acetyl-alpha-D-muramoyl-L-alanyl-D-glutamyl-meso-2,6-diaminopimeloyl-D-alanyl-D-alanine + UMP [RHEA:28386]
Member: undecaprenyldiphospho-muramoylpentapeptide beta-N-acetylglucosaminyltransferase (EC 2.4.1.227). Genes: murG_1 (Pmi06nite_01600, A0A8J3X7J5), murG_2 (Pmi06nite_38200, A0A8J3XBB9)
  di-trans,octa-cis-undecaprenyl diphospho-N-acetyl-alpha-D-muramoyl-L-alanyl-D-glutamyl-meso-2,6-diaminopimeloyl-D-alanyl-D-alanine + UDP-N-acetyl-alpha-D-glucosamine = di-trans,octa-cis-undecaprenyl diphospho-[N-acetyl-alpha-D-glucosaminyl-(1->4)]-N-acetyl-alpha-D-muramoyl-L-alanyl-D-glutamyl-meso-2,6-diaminopimeloyl-D-alanyl-D-alanine + UDP + H(+) [RHEA:31227]
Member: lipid II isoglutaminyl synthase (glutamine-hydrolyzing) (EC 6.3.5.13); glutaminase (EC 3.5.1.2). Genes: gatD (Pmi06nite_81160, A0A8J3TY45)
  beta-D-GlcNAc-(1->4)-Mur2Ac(oyl-L-Ala-gamma-D-Glu-L-Lys-D-Ala-D-Ala)-di-trans,octa-cis-undecaprenyl diphosphate + L-glutamine + ATP + H2O = beta-D-GlcNAc-(1->4)-Mur2Ac(oyl-L-Ala-D-isoglutaminyl-L-Lys-D-Ala-D-Ala)-di-trans,octa-cis-undecaprenyl diphosphate + L-glutamate + ADP + phosphate + H(+) [RHEA:57928]
  L-glutamine + H2O = L-glutamate + NH4(+) [RHEA:15889]
Member: lipid II isoglutaminyl synthase (glutamine-hydrolyzing) (EC 6.3.5.13). Genes: murT (Pmi06nite_81170, A0A8J3TXT2)
  beta-D-GlcNAc-(1->4)-Mur2Ac(oyl-L-Ala-gamma-D-Glu-L-Lys-D-Ala-D-Ala)-di-trans,octa-cis-undecaprenyl diphosphate + L-glutamine + ATP + H2O = beta-D-GlcNAc-(1->4)-Mur2Ac(oyl-L-Ala-D-isoglutaminyl-L-Lys-D-Ala-D-Ala)-di-trans,octa-cis-undecaprenyl diphosphate + L-glutamate + ADP + phosphate + H(+) [RHEA:57928]
  beta-D-GlcNAc-(1->4)-Mur2Ac(oyl-L-Ala-gamma-D-O-P-Glu-L-Lys-D-Ala-D-Ala)-di-trans,octa-cis-undecaprenyl diphosphate + NH4(+) = beta-D-GlcNAc-(1->4)-Mur2Ac(oyl-L-Ala-D-isoglutaminyl-L-Lys-D-Ala-D-Ala)-di-trans,octa-cis-undecaprenyl diphosphate + phosphate + H(+) [RHEA:57932]
  beta-D-GlcNAc-(1->4)-Mur2Ac(oyl-L-Ala-gamma-D-Glu-L-Lys-D-Ala-D-Ala)-di-trans,octa-cis-undecaprenyl diphosphate + ATP = beta-D-GlcNAc-(1->4)-Mur2Ac(oyl-L-Ala-gamma-D-O-P-Glu-L-Lys-D-Ala-D-Ala)-di-trans,octa-cis-undecaprenyl diphosphate + ADP [RHEA:59488]
Other members. Genes: Pmi06nite_03180 (A0A8J3TJN3), Pmi06nite_02320 (A0A8J3TT46), Pmi06nite_62730 (A0A8J3TUR2), Pmi06nite_27070 (A0A8J3TY24)
